EMBL GEMs Paraburkholderia caballeronis TNe 841: Folate Metabolism
Organism: Paraburkholderia caballeronis TNe 841
13 reactions and 13 genes.
The model file names no subsystems; reactions are grouped by the subsystem or pathway that their identifiers have in BiGG, VMH, KEGG or MetaCyc, so a group may be only a fragment of its pathway.

1. Glycolaldehyde dehydrogenase (GCALDD), EC 1.2.1.21
   Glycolaldehyde + H2O + Nicotinamide adenine dinucleotide -> Glycolate + 2 H+ + Nicotinamide adenine dinucleotide - reduced  (cytosol)
   Genes: WP_090541343.1 or WP_090545063.1 or WP_090547868.1

2. 2-amino-4-hydroxy-6-hydroxymethyldihydropteridine diphosphokinase (HPPK)
   ATP + 2 Amino 4 hydroxy 6 hydroxymethyl 7 8 dihydropteridine -> AMP + H+ + 2 Amino 4 hydroxy 6 hydroxymethyl 7 8 dihydropteridine diphosphate  (cytosol)
   Genes: WP_090546105.1

3. Dihydropteroate synthase (FOLD3), EC 2.5.1.15
   4-Aminobenzoate + 2 Amino 4 hydroxy 6 hydroxymethyl 7 8 dihydropteridine diphosphate -> Dihydropteroate + Diphosphate  (cytosol)
   Genes: WP_090546871.1

4. Methylenetetrahydrofolate dehydrogenase (NADP) (MTHFD), EC 1.5.1.5
   5,10-Methylenetetrahydrofolate + Nicotinamide adenine dinucleotide phosphate <-> 5,10-Methenyltetrahydrofolate + Nicotinamide adenine dinucleotide phosphate - reduced  (cytosol)
   Genes: WP_090543636.1 or WP_090548472.1

5. Methenyltetrahydrofolate cyclohydrolase (MTHFC), EC 3.5.4.9
   H2O + 5,10-Methenyltetrahydrofolate <-> 10-Formyltetrahydrofolate + H+  (cytosol)
   Genes: WP_090543636.1 or WP_090548472.1

6. Formyltetrahydrofolate deformylase (FTHFD), EC 3.5.1.10
   10-Formyltetrahydrofolate + H2O -> Formate + H+ + 5,6,7,8-Tetrahydrofolate  (cytosol)
   Genes: WP_090546414.1

7. Tetrahydrofolate aminomethyltransferase (THFAT), EC 2.1.2.10
   H2O + 5,10-Methenyltetrahydrofolate -> 5-Formyltetrahydrofolate + H+  (cytosol)
   Genes: WP_090542641.1

8. Aminomethyltransferase (FOMETRi), EC 2.1.2.10
   5-Formyltetrahydrofolate + H+ -> H2O + 5,10-Methenyltetrahydrofolate  (cytosol)
   Genes: WP_090546760.1

9. 5 formethyltetrahydrofolate cyclo ligase (FTHFCL), EC 6.3.3.2
   5-Formyltetrahydrofolate + ATP -> ADP + 5,10-Methenyltetrahydrofolate + Phosphate  (cytosol)
   Genes: WP_090546760.1

10. Methylenetetrahydrofolate dehydrogenase  NAD (MTHFD2i), EC 1.5.1.15
   5,10-Methylenetetrahydrofolate + Nicotinamide adenine dinucleotide -> 5,10-Methenyltetrahydrofolate + Nicotinamide adenine dinucleotide - reduced  (cytosol)
   Genes: WP_090546347.1

11. 5 10 methylenetetrahydrofolatereductase  NADPH (MTHFR3), EC 1.5.1.20
   2 H+ + 5,10-Methylenetetrahydrofolate + Nicotinamide adenine dinucleotide phosphate - reduced -> 5-Methyltetrahydrofolate + Nicotinamide adenine dinucleotide phosphate  (cytosol)
   Genes: WP_090541789.1

12. Dihydrofolate reductase (DHFOR2)
   7,8-Dihydrofolate + Nicotinamide adenine dinucleotide phosphate <-> Nicotinamide adenine dinucleotide phosphate - reduced + Folate  (cytosol)
   Genes: WP_090543124.1

13. Folate reductase (FOLR2), EC 1.5.1.3
   Nicotinamide adenine dinucleotide phosphate - reduced + Folate -> 7,8-Dihydrofolate + Nicotinamide adenine dinucleotide phosphate  (cytosol)
   Genes: WP_090543124.1

Genes: WP_090543124.1, WP_090546871.1, WP_090546760.1, WP_090546414.1, WP_090541343.1, WP_090545063.1, WP_090547868.1, WP_090546105.1, WP_090543636.1, WP_090548472.1, WP_090546347.1, WP_090541789.1, WP_090542641.1